Organism: Pluralibacter gergoviae FB2, genome GCF_000757785.1 (Gammaproteobacteria); 10 of 10 orthologous groups of one pathway present.

- PyrB, Asparta (COG0540; Hte carbamoyltransferase, catalytic subunit): LG71_RS00055 (WP_043080684.1, 311 aa)
- PyrC, Dihydroorotase (COG0418; EC 3.5.2.3): LG71_RS18660 (WP_043084587.1, 348 aa)
- AllB, Dihydroorotase (COG0044; EC 3.5.2.3): LG71_RS13605 (WP_043083174.1, 473 aa)
- PyrD, Dihydroorotate dehydrogenase (COG0167; EC 1.3.5.2): LG71_RS19400 (WP_043084756.1, 336 aa)
- PyrE, Orotate phosphoribosyltransferase (COG0461; EC 2.4.2.10): LG71_RS03345 (WP_043081270.1, 213 aa)
- PyrF, Orotidine-5'-phosphate decarboxylase (COG0284; EC 4.1.1.23): LG71_RS17800 (WP_043084324.1, 238 aa)
- Adk, Adenylate kinase (COG0563; EC 2.7.4.3): LG71_RS17050 (WP_043084127.1, 182 aa), LG71_RS22355 (WP_043085548.1, 214 aa)
- PyrH, Uridylate kinase (COG0528; EC 2.7.4.22): LG71_RS23685 (WP_043085916.1, 241 aa)
- Ndk, Nucleoside diphosphate kinase (COG0105; EC 2.7.4.6): LG71_RS10735 (WP_043082541.1, 143 aa)
- PyrG, CTP synthase (UTP-ammonia lyase) (COG0504; EC 6.3.4.2): LG71_RS09255 (WP_043082244.1, 545 aa), LG71_RS18215 (WP_043084447.1, 235 aa)

Pathway or system: Pyrimidine biosynthesis.
